Lipopolysaccharide biosynthesis in Prosthecobacter fusiformis

Class: Bacterial outer membrane biogenesis. Proteins placed by automatic annotation (unreviewed entries).

Member: 3-deoxy-8-phosphooctulonate synthase (EC 2.5.1.55). Genes: EI77_03181 (A0A4R7RR72)
  D-arabinose 5-phosphate + phosphoenolpyruvate + H2O = 3-deoxy-alpha-D-manno-2-octulosonate-8-phosphate + phosphate [RHEA:14053]
